# RNA degradation - Sinorhizobium kummerowiae
KEGG pathway skm03018
Organism: Sinorhizobium kummerowiae (Prokaryotes > Bacteria > Alphaproteobacteria > Sinorhizobium)
The steps and any description are KEGG's general ones. This genome's genes are matched to them by orthology.
Class: Genetic Information Processing > Folding, sorting and degradation

[Genes]
  PZL22_003436: RNA pyrophosphohydrolase [K08311; EC 3.6.1.-]
  PZL22_001483: ribonuclease E/G [K08300; EC 3.1.26.12]
  eno (PZL22_001603): phosphopyruvate hydratase [K01689; EC 4.2.1.11]
  pnp (PZL22_003860): polyribonucleotide nucleotidyltransferase [K00962; EC 2.7.7.8]
  PZL22_000395: DEAD/DEAH box helicase [K11927; EC 5.6.2.7]
  rnr (PZL22_001457): ribonuclease R [K12573; EC 3.1.13.1]
  PZL22_004046: DEAD/DEAH box helicase [K05592; EC 5.6.2.7]
  recQ (PZL22_002649): DNA helicase RecQ [K03654; EC 5.6.2.4]
  rho (PZL22_003608): transcription termination factor Rho [K03628]
  PZL22_001440: ribonuclease J [K12574; EC 3.1.-.-]
  dnaK (PZL22_003793): molecular chaperone DnaK [K04043]
  groL (PZL22_004402): chaperonin GroEL [K04077; EC 5.6.1.7]
  groL (PZL22_005441): chaperonin GroEL [K04077; EC 5.6.1.7]
  groL (PZL22_005704): chaperonin GroEL [K04077; EC 5.6.1.7]
  groL (PZL22_006029): chaperonin GroEL [K04077; EC 5.6.1.7]
  groL (PZL22_000244): chaperonin GroEL [K04077; EC 5.6.1.7]
  groL (PZL22_004814): chaperonin GroEL [K04077; EC 5.6.1.7]
  hfq (PZL22_001625): RNA chaperone Hfq [K03666]
  PZL22_004804: RNA degradosome polyphosphate kinase [K00937; EC 2.7.4.1]
  ppk2 (PZL22_004111): polyphosphate kinase 2 [K22468; EC 2.7.4.34]
  ppk2 (PZL22_005736): polyphosphate kinase 2 [K22468; EC 2.7.4.34]
  ppk2 (PZL22_005952): polyphosphate kinase 2 [K22468; EC 2.7.4.34]
  PZL22_002694: CCA tRNA nucleotidyltransferase [K00970; EC 2.7.7.19]
